Prephenate biosynthesis in Candidatus Pantoea edessiphila

Class: Metabolic intermediate biosynthesis. Proteins placed by automatic annotation (unreviewed entries).

Sub-pathway: prephenate from chorismate
Step 1 of 1: chorismate mutase (EC 5.4.99.5); prephenate dehydratase (EC 4.2.1.51). Genes: CRV10_02735 (A0A2P5SVN2)
  chorismate = prephenate [RHEA:13897]
  prephenate + H(+) = 3-phenylpyruvate + CO2 + H2O [RHEA:21648]
